Cell wall organisation > pectin > modification and degradation > polygalacturonase activities > non-catalytic polygalacturonase regulator
Solanum tuberosum, MapMan bin assignment (PLAZA 5.0)

Identifier: 21.3.5.1.4
Parent bin: Cell wall organisation > pectin > modification and degradation > polygalacturonase activities

Genes assigned to this bin (7):
LOC102602029 LOC102601700 PGSC0003DMG400030994 LOC102602699 LOC102603032 LOC102602358 PGSC0003DMG400024599
